# Sme2.5_03789.1_g00003.1 targets (part 2 of 2)

Organism: Solanum melongena
Source: PlantRegMap
Method: promoter scan with the factor's binding motif, no further support

Genes with the motif in their promoter, continued:
Sme2.5_01383.1_g00004.1, Sme2.5_15466.1_g00002.1, Sme2.5_10675.1_g00002.1, Sme2.5_02926.1_g00007.1, Sme2.5_01876.1_g00007.1, Sme2.5_02107.1_g00001.1, Sme2.5_15316.1_g00001.1, Sme2.5_32952.1_g00001.1, Sme2.5_02956.1_g00002.1, Sme2.5_00700.1_g00005.1, Sme2.5_18051.1_g00001.1, Sme2.5_04583.1_g00005.1, Sme2.5_00388.1_g00001.1, Sme2.5_00056.1_g00020.1, Sme2.5_01911.1_g00001.1, Sme2.5_11382.1_g00001.1, Sme2.5_01741.1_g00010.1, Sme2.5_05343.1_g00008.1, Sme2.5_00083.1_g00025.1, Sme2.5_10560.1_g00001.1, Sme2.5_00133.1_g00016.1, Sme2.5_00590.1_g00008.1, Sme2.5_10746.1_g00002.1, Sme2.5_01232.1_g00022.1, Sme2.5_00448.1_g00007.1,
Sme2.5_06099.1_g00007.1, Sme2.5_00906.1_g00003.1, Sme2.5_15013.1_g00002.1, Sme2.5_03676.1_g00001.1, Sme2.5_00117.1_g00002.1, Sme2.5_05193.1_g00001.1, Sme2.5_00083.1_g00002.1, Sme2.5_00971.1_g00011.1, Sme2.5_04583.1_g00006.1, Sme2.5_02389.1_g00001.1, Sme2.5_03546.1_g00002.1, Sme2.5_03021.1_g00005.1, Sme2.5_03682.1_g00004.1, Sme2.5_05861.1_g00003.1, Sme2.5_00935.1_g00004.1, Sme2.5_07857.1_g00002.1, Sme2.5_03319.1_g00008.1, Sme2.5_00956.1_g00008.1, Sme2.5_00769.1_g00013.1, Sme2.5_07726.1_g00001.1, Sme2.5_05811.1_g00001.1, Sme2.5_07248.1_g00003.1, Sme2.5_01767.1_g00011.1, Sme2.5_03758.1_g00003.1, Sme2.5_01920.1_g00004.1,
Sme2.5_00021.1_g00024.1, Sme2.5_03122.1_g00008.1, Sme2.5_01984.1_g00008.1, Sme2.5_18917.1_g00001.1, Sme2.5_02306.1_g00002.1, Sme2.5_03742.1_g00006.1, Sme2.5_00631.1_g00004.1, Sme2.5_01379.1_g00016.1, Sme2.5_06203.1_g00002.1, Sme2.5_02956.1_g00001.1, Sme2.5_00374.1_g00002.1, Sme2.5_29726.1_g00001.1, Sme2.5_10914.1_g00002.1, Sme2.5_00779.1_g00014.1, Sme2.5_04249.1_g00003.1, Sme2.5_04496.1_g00004.1, Sme2.5_09005.1_g00003.1, Sme2.5_03763.1_g00006.1, Sme2.5_01951.1_g00001.1, Sme2.5_02850.1_g00004.1, Sme2.5_16965.1_g00001.1, Sme2.5_02033.1_g00006.1, Sme2.5_00085.1_g00041.1, Sme2.5_05328.1_g00004.1, Sme2.5_05315.1_g00001.1,
Sme2.5_00078.1_g00011.1, Sme2.5_04899.1_g00005.1, Sme2.5_01248.1_g00002.1, Sme2.5_00829.1_g00018.1, Sme2.5_04937.1_g00004.1, Sme2.5_01704.1_g00002.1, Sme2.5_05494.1_g00001.1, Sme2.5_05376.1_g00009.1, Sme2.5_02639.1_g00004.1, Sme2.5_07923.1_g00002.1, Sme2.5_00864.1_g00003.1, Sme2.5_00733.1_g00007.1, Sme2.5_05638.1_g00003.1, Sme2.5_07039.1_g00004.1, Sme2.5_00998.1_g00002.1, Sme2.5_12691.1_g00001.1, Sme2.5_00078.1_g00010.1, Sme2.5_03408.1_g00006.1, Sme2.5_00417.1_g00007.1, Sme2.5_00108.1_g00013.1, Sme2.5_00856.1_g00002.1, Sme2.5_06584.1_g00002.1, Sme2.5_22033.1_g00001.1, Sme2.5_01309.1_g00002.1, Sme2.5_12501.1_g00001.1,
Sme2.5_31976.1_g00001.1, Sme2.5_20543.1_g00001.1, Sme2.5_00949.1_g00004.1, Sme2.5_14011.1_g00002.1, Sme2.5_01235.1_g00010.1, Sme2.5_06990.1_g00001.1, Sme2.5_00774.1_g00013.1, Sme2.5_01636.1_g00004.1, Sme2.5_04239.1_g00003.1, Sme2.5_00880.1_g00004.1, Sme2.5_00959.1_g00001.1, Sme2.5_03573.1_g00001.1, Sme2.5_02462.1_g00004.1, Sme2.5_02232.1_g00006.1, Sme2.5_26866.1_g00001.1, Sme2.5_00292.1_g00007.1, Sme2.5_04425.1_g00004.1, Sme2.5_07305.1_g00003.1, Sme2.5_13199.1_g00001.1, Sme2.5_00788.1_g00007.1, Sme2.5_02641.1_g00009.1, Sme2.5_14359.1_g00001.1, Sme2.5_02913.1_g00004.1, Sme2.5_11771.1_g00002.1, Sme2.5_07488.1_g00001.1,
Sme2.5_00883.1_g00003.1, Sme2.5_00429.1_g00022.1, Sme2.5_08227.1_g00002.1, Sme2.5_03117.1_g00001.1, Sme2.5_15143.1_g00002.1, Sme2.5_05642.1_g00003.1, Sme2.5_01772.1_g00002.1, Sme2.5_06138.1_g00001.1, Sme2.5_00907.1_g00012.1, Sme2.5_06114.1_g00002.1, Sme2.5_00787.1_g00017.1, Sme2.5_02876.1_g00002.1, Sme2.5_20138.1_g00002.1, Sme2.5_16592.1_g00001.1, Sme2.5_08159.1_g00001.1, Sme2.5_00433.1_g00003.1, Sme2.5_07861.1_g00001.1, Sme2.5_00669.1_g00010.1, Sme2.5_10858.1_g00003.1, Sme2.5_07109.1_g00001.1, Sme2.5_01781.1_g00001.1, Sme2.5_02475.1_g00005.1, Sme2.5_02756.1_g00002.1, Sme2.5_03590.1_g00003.1, Sme2.5_17288.1_g00001.1,
Sme2.5_06424.1_g00001.1, Sme2.5_25152.1_g00001.1, Sme2.5_13694.1_g00001.1, Sme2.5_02667.1_g00009.1, Sme2.5_00713.1_g00006.1, Sme2.5_18130.1_g00001.1, Sme2.5_06752.1_g00003.1, Sme2.5_04208.1_g00010.1, Sme2.5_01150.1_g00001.1, Sme2.5_19644.1_g00001.1, Sme2.5_00239.1_g00016.1, Sme2.5_09299.1_g00003.1, Sme2.5_03748.1_g00007.1, Sme2.5_04931.1_g00003.1, Sme2.5_09481.1_g00005.1, Sme2.5_01620.1_g00013.1, Sme2.5_08106.1_g00002.1, Sme2.5_00001.1_g00049.1, Sme2.5_00367.1_g00010.1, Sme2.5_00083.1_g00001.1, Sme2.5_03576.1_g00004.1, Sme2.5_01089.1_g00018.1, Sme2.5_07655.1_g00003.1, Sme2.5_06745.1_g00001.1, Sme2.5_07927.1_g00002.1,
Sme2.5_25787.1_g00001.1, Sme2.5_18588.1_g00001.1, Sme2.5_13126.1_g00003.1, Sme2.5_04739.1_g00004.1, Sme2.5_09412.1_g00002.1, Sme2.5_04244.1_g00002.1, Sme2.5_31819.1_g00001.1, Sme2.5_17320.1_g00002.1, Sme2.5_01242.1_g00014.1, Sme2.5_18014.1_g00001.1, Sme2.5_02176.1_g00010.1, Sme2.5_30479.1_g00001.1, Sme2.5_01969.1_g00003.1, Sme2.5_00484.1_g00005.1, Sme2.5_03250.1_g00006.1, Sme2.5_09669.1_g00005.1, Sme2.5_30112.1_g00001.1, Sme2.5_08821.1_g00003.1, Sme2.5_00279.1_g00015.1, Sme2.5_00137.1_g00015.1, Sme2.5_18177.1_g00001.1, Sme2.5_08376.1_g00002.1, Sme2.5_13577.1_g00001.1, Sme2.5_00712.1_g00005.1, Sme2.5_04094.1_g00001.1,
Sme2.5_21886.1_g00001.1, Sme2.5_01036.1_g00008.1, Sme2.5_01936.1_g00002.1, Sme2.5_01447.1_g00004.1, Sme2.5_08909.1_g00005.1, Sme2.5_00627.1_g00009.1, Sme2.5_02114.1_g00008.1, Sme2.5_01822.1_g00007.1, Sme2.5_21010.1_g00001.1, Sme2.5_07166.1_g00003.1, Sme2.5_08254.1_g00005.1, Sme2.5_07678.1_g00001.1, Sme2.5_00594.1_g00010.1, Sme2.5_00075.1_g00004.1, Sme2.5_06677.1_g00002.1, Sme2.5_00194.1_g00003.1, Sme2.5_05478.1_g00001.1, Sme2.5_00213.1_g00021.1, Sme2.5_17966.1_g00002.1, Sme2.5_03071.1_g00008.1, Sme2.5_24928.1_g00001.1, Sme2.5_18064.1_g00001.1, Sme2.5_20107.1_g00001.1, Sme2.5_01804.1_g00003.1, Sme2.5_05827.1_g00005.1,
Sme2.5_14440.1_g00001.1, Sme2.5_08400.1_g00003.1, Sme2.5_01013.1_g00014.1, Sme2.5_01143.1_g00001.1, Sme2.5_01570.1_g00015.1, Sme2.5_04296.1_g00005.1, Sme2.5_06807.1_g00003.1, Sme2.5_11136.1_g00002.1, Sme2.5_02710.1_g00002.1, Sme2.5_00822.1_g00001.1, Sme2.5_00046.1_g00012.1, Sme2.5_10994.1_g00004.1, Sme2.5_00130.1_g00008.1, Sme2.5_03864.1_g00004.1, Sme2.5_08045.1_g00002.1, Sme2.5_03806.1_g00007.1, Sme2.5_30285.1_g00001.1, Sme2.5_03906.1_g00010.1, Sme2.5_00005.1_g00021.1, Sme2.5_03255.1_g00001.1, Sme2.5_17554.1_g00001.1, Sme2.5_05003.1_g00004.1, Sme2.5_04874.1_g00003.1, Sme2.5_01181.1_g00004.1, Sme2.5_07952.1_g00001.1,
Sme2.5_00010.1_g00034.1, Sme2.5_00363.1_g00015.1, Sme2.5_08998.1_g00001.1, Sme2.5_10875.1_g00001.1, Sme2.5_00036.1_g00025.1, Sme2.5_03513.1_g00004.1, Sme2.5_03810.1_g00007.1, Sme2.5_05868.1_g00002.1, Sme2.5_00068.1_g00003.1, Sme2.5_00743.1_g00005.1, Sme2.5_03272.1_g00004.1, Sme2.5_02995.1_g00003.1, Sme2.5_04852.1_g00009.1, Sme2.5_00690.1_g00007.1, Sme2.5_03707.1_g00009.1, Sme2.5_10683.1_g00003.1, Sme2.5_16795.1_g00001.1, Sme2.5_00184.1_g00014.1, Sme2.5_03189.1_g00007.1, Sme2.5_00688.1_g00012.1, Sme2.5_00341.1_g00004.1, Sme2.5_01011.1_g00007.1, Sme2.5_01616.1_g00005.1, Sme2.5_09807.1_g00006.1, Sme2.5_06627.1_g00001.1,
Sme2.5_08759.1_g00002.1, Sme2.5_00769.1_g00014.1, Sme2.5_01000.1_g00007.1, Sme2.5_06851.1_g00002.1, Sme2.5_00929.1_g00001.1, Sme2.5_10108.1_g00001.1, Sme2.5_09433.1_g00003.1, Sme2.5_07429.1_g00003.1, Sme2.5_17170.1_g00001.1, Sme2.5_00354.1_g00012.1, Sme2.5_03912.1_g00001.1, Sme2.5_00142.1_g00006.1, Sme2.5_07666.1_g00002.1, Sme2.5_05184.1_g00004.1, Sme2.5_07601.1_g00001.1, Sme2.5_04309.1_g00004.1, Sme2.5_03248.1_g00006.1, Sme2.5_10959.1_g00001.1, Sme2.5_05895.1_g00003.1, Sme2.5_01638.1_g00009.1, Sme2.5_13436.1_g00002.1, Sme2.5_08777.1_g00001.1, Sme2.5_12260.1_g00001.1, Sme2.5_01454.1_g00010.1, Sme2.5_04280.1_g00003.1,
Sme2.5_00769.1_g00002.1, Sme2.5_13641.1_g00001.1, Sme2.5_04761.1_g00004.1, Sme2.5_00127.1_g00007.1, Sme2.5_01961.1_g00004.1, Sme2.5_08220.1_g00002.1, Sme2.5_05793.1_g00001.1, Sme2.5_00128.1_g00002.1, Sme2.5_00736.1_g00005.1, Sme2.5_00569.1_g00010.1, Sme2.5_00549.1_g00006.1, Sme2.5_14556.1_g00001.1, Sme2.5_11590.1_g00002.1, Sme2.5_00108.1_g00017.1, Sme2.5_00398.1_g00025.1, Sme2.5_04427.1_g00009.1, Sme2.5_00065.1_g00023.1, Sme2.5_00621.1_g00025.1, Sme2.5_04091.1_g00007.1, Sme2.5_06317.1_g00005.1, Sme2.5_17612.1_g00001.1, Sme2.5_00006.1_g00019.1, Sme2.5_02443.1_g00004.1, Sme2.5_04263.1_g00002.1, Sme2.5_04111.1_g00003.1,
Sme2.5_01158.1_g00021.1, Sme2.5_18428.1_g00001.1, Sme2.5_02610.1_g00002.1, Sme2.5_01057.1_g00010.1, Sme2.5_00069.1_g00017.1, Sme2.5_00312.1_g00014.1, Sme2.5_05185.1_g00001.1, Sme2.5_12249.1_g00001.1, Sme2.5_13450.1_g00001.1, Sme2.5_18930.1_g00001.1, Sme2.5_00951.1_g00005.1, Sme2.5_01319.1_g00009.1, Sme2.5_00747.1_g00010.1, Sme2.5_03632.1_g00004.1, Sme2.5_01978.1_g00010.1, Sme2.5_00927.1_g00008.1, Sme2.5_08515.1_g00003.1, Sme2.5_03713.1_g00002.1, Sme2.5_13826.1_g00003.1, Sme2.5_01744.1_g00007.1, Sme2.5_05203.1_g00003.1, Sme2.5_01723.1_g00001.1, Sme2.5_02641.1_g00007.1, Sme2.5_01018.1_g00001.1, Sme2.5_04790.1_g00005.1,
Sme2.5_03088.1_g00002.1, Sme2.5_23723.1_g00001.1, Sme2.5_01580.1_g00009.1, Sme2.5_10239.1_g00002.1, Sme2.5_00786.1_g00008.1, Sme2.5_16792.1_g00001.1, Sme2.5_00006.1_g00025.1, Sme2.5_02003.1_g00007.1, Sme2.5_03667.1_g00001.1, Sme2.5_03050.1_g00002.1, Sme2.5_00181.1_g00016.1, Sme2.5_02134.1_g00006.1, Sme2.5_06484.1_g00003.1, Sme2.5_13888.1_g00001.1, Sme2.5_09368.1_g00001.1, Sme2.5_10226.1_g00002.1, Sme2.5_02157.1_g00007.1, Sme2.5_03315.1_g00007.1, Sme2.5_08883.1_g00002.1, Sme2.5_15692.1_g00001.1, Sme2.5_07516.1_g00002.1, Sme2.5_00742.1_g00009.1, Sme2.5_02007.1_g00004.1, Sme2.5_31422.1_g00001.1, Sme2.5_07335.1_g00002.1,
Sme2.5_07635.1_g00004.1, Sme2.5_05987.1_g00002.1, Sme2.5_02631.1_g00001.1, Sme2.5_09793.1_g00002.1, Sme2.5_06199.1_g00001.1, Sme2.5_20608.1_g00001.1, Sme2.5_00790.1_g00008.1, Sme2.5_21175.1_g00001.1, Sme2.5_14448.1_g00001.1, Sme2.5_10136.1_g00002.1, Sme2.5_00230.1_g00014.1, Sme2.5_10884.1_g00001.1, Sme2.5_01507.1_g00004.1, Sme2.5_07348.1_g00001.1, Sme2.5_00466.1_g00009.1, Sme2.5_00601.1_g00018.1, Sme2.5_05106.1_g00007.1, Sme2.5_01128.1_g00007.1, Sme2.5_04195.1_g00005.1, Sme2.5_02142.1_g00003.1, Sme2.5_10051.1_g00002.1, Sme2.5_01540.1_g00007.1, Sme2.5_25778.1_g00001.1, Sme2.5_04675.1_g00002.1, Sme2.5_11101.1_g00003.1,
Sme2.5_07039.1_g00003.1, Sme2.5_08384.1_g00002.1, Sme2.5_12838.1_g00001.1, Sme2.5_01613.1_g00008.1, Sme2.5_18512.1_g00002.1, Sme2.5_02092.1_g00004.1, Sme2.5_00064.1_g00023.1, Sme2.5_00663.1_g00008.1, Sme2.5_07129.1_g00002.1, Sme2.5_01917.1_g00008.1, Sme2.5_03995.1_g00006.1, Sme2.5_06739.1_g00004.1, Sme2.5_06755.1_g00002.1, Sme2.5_00593.1_g00004.1, Sme2.5_06335.1_g00003.1, Sme2.5_00245.1_g00023.1, Sme2.5_08094.1_g00003.1, Sme2.5_03314.1_g00002.1, Sme2.5_24989.1_g00001.1, Sme2.5_03352.1_g00006.1, Sme2.5_00001.1_g00044.1, Sme2.5_00241.1_g00009.1, Sme2.5_16883.1_g00001.1, Sme2.5_01342.1_g00001.1, Sme2.5_04032.1_g00005.1,
Sme2.5_10899.1_g00001.1, Sme2.5_01030.1_g00003.1, Sme2.5_00017.1_g00046.1, Sme2.5_07194.1_g00003.1, Sme2.5_06460.1_g00003.1, Sme2.5_01144.1_g00005.1, Sme2.5_03722.1_g00001.1, Sme2.5_12844.1_g00001.1, Sme2.5_00244.1_g00011.1, Sme2.5_16748.1_g00002.1, Sme2.5_08817.1_g00001.1, Sme2.5_00097.1_g00014.1, Sme2.5_00029.1_g00026.1, Sme2.5_30161.1_g00001.1, Sme2.5_00238.1_g00007.1, Sme2.5_12433.1_g00001.1, Sme2.5_00115.1_g00023.1, Sme2.5_14441.1_g00001.1, Sme2.5_11762.1_g00001.1, Sme2.5_03057.1_g00001.1, Sme2.5_13415.1_g00002.1, Sme2.5_00197.1_g00016.1, Sme2.5_02763.1_g00008.1, Sme2.5_03126.1_g00005.1, Sme2.5_04583.1_g00004.1,
Sme2.5_01835.1_g00010.1, Sme2.5_01258.1_g00002.1, Sme2.5_06104.1_g00002.1, Sme2.5_07074.1_g00005.1, Sme2.5_00307.1_g00011.1, Sme2.5_04478.1_g00004.1, Sme2.5_01101.1_g00006.1, Sme2.5_06850.1_g00003.1, Sme2.5_13280.1_g00001.1, Sme2.5_01650.1_g00008.1, Sme2.5_00238.1_g00006.1, Sme2.5_01119.1_g00008.1, Sme2.5_00653.1_g00017.1, Sme2.5_17097.1_g00001.1, Sme2.5_08794.1_g00001.1, Sme2.5_04684.1_g00003.1, Sme2.5_04726.1_g00004.1, Sme2.5_25084.1_g00001.1, Sme2.5_21458.1_g00002.1, Sme2.5_09853.1_g00002.1, Sme2.5_00677.1_g00002.1, Sme2.5_01809.1_g00005.1, Sme2.5_00963.1_g00002.1, Sme2.5_06591.1_g00004.1, Sme2.5_14842.1_g00002.1,
Sme2.5_21960.1_g00001.1, Sme2.5_02833.1_g00008.1, Sme2.5_16859.1_g00001.1, Sme2.5_01565.1_g00007.1, Sme2.5_25764.1_g00001.1, Sme2.5_11122.1_g00002.1, Sme2.5_04187.1_g00003.1, Sme2.5_00005.1_g00005.1, Sme2.5_02743.1_g00006.1, Sme2.5_00319.1_g00009.1, Sme2.5_05650.1_g00005.1, Sme2.5_00187.1_g00003.1, Sme2.5_07789.1_g00006.1, Sme2.5_04705.1_g00007.1, Sme2.5_02490.1_g00002.1, Sme2.5_01185.1_g00004.1, Sme2.5_01833.1_g00003.1, Sme2.5_06923.1_g00002.1, Sme2.5_02117.1_g00007.1, Sme2.5_01793.1_g00007.1, Sme2.5_02318.1_g00002.1, Sme2.5_00281.1_g00011.1, Sme2.5_01643.1_g00014.1, Sme2.5_03321.1_g00011.1, Sme2.5_13974.1_g00001.1,
Sme2.5_01808.1_g00006.1, Sme2.5_00113.1_g00009.1, Sme2.5_05479.1_g00005.1, Sme2.5_14845.1_g00001.1, Sme2.5_00003.1_g00016.1, Sme2.5_06308.1_g00003.1, Sme2.5_06323.1_g00002.1, Sme2.5_02096.1_g00001.1, Sme2.5_08775.1_g00002.1, Sme2.5_00416.1_g00007.1, Sme2.5_02533.1_g00002.1, Sme2.5_22675.1_g00001.1, Sme2.5_05527.1_g00002.1, Sme2.5_06469.1_g00001.1, Sme2.5_00069.1_g00020.1, Sme2.5_10955.1_g00004.1, Sme2.5_02187.1_g00006.1, Sme2.5_02881.1_g00001.1, Sme2.5_06485.1_g00005.1, Sme2.5_10270.1_g00002.1, Sme2.5_07081.1_g00001.1, Sme2.5_03996.1_g00005.1, Sme2.5_01228.1_g00012.1, Sme2.5_02431.1_g00001.1, Sme2.5_07857.1_g00001.1,
Sme2.5_21857.1_g00001.1, Sme2.5_10442.1_g00003.1, Sme2.5_01617.1_g00008.1, Sme2.5_00264.1_g00003.1, Sme2.5_20657.1_g00001.1, Sme2.5_05262.1_g00006.1, Sme2.5_03453.1_g00004.1, Sme2.5_07625.1_g00001.1, Sme2.5_00179.1_g00020.1, Sme2.5_02665.1_g00007.1, Sme2.5_07989.1_g00003.1, Sme2.5_08600.1_g00003.1, Sme2.5_02003.1_g00004.1, Sme2.5_01770.1_g00006.1, Sme2.5_17702.1_g00001.1, Sme2.5_03594.1_g00005.1, Sme2.5_02462.1_g00006.1, Sme2.5_09309.1_g00001.1, Sme2.5_03951.1_g00001.1, Sme2.5_06487.1_g00003.1, Sme2.5_13753.1_g00002.1, Sme2.5_00475.1_g00003.1, Sme2.5_00034.1_g00005.1, Sme2.5_02912.1_g00001.1, Sme2.5_01013.1_g00015.1,
Sme2.5_01874.1_g00004.1, Sme2.5_09845.1_g00003.1, Sme2.5_10578.1_g00003.1, Sme2.5_02200.1_g00003.1, Sme2.5_01404.1_g00004.1, Sme2.5_03286.1_g00007.1, Sme2.5_00008.1_g00046.1, Sme2.5_00011.1_g00030.1, Sme2.5_08495.1_g00003.1, Sme2.5_06839.1_g00003.1, Sme2.5_05340.1_g00003.1, Sme2.5_09577.1_g00004.1, Sme2.5_16862.1_g00001.1, Sme2.5_01022.1_g00005.1, Sme2.5_02223.1_g00001.1, Sme2.5_00039.1_g00008.1, Sme2.5_24282.1_g00001.1, Sme2.5_17302.1_g00001.1, Sme2.5_12775.1_g00001.1, Sme2.5_01335.1_g00001.1, Sme2.5_00098.1_g00019.1, Sme2.5_01071.1_g00005.1, Sme2.5_00823.1_g00008.1, Sme2.5_00456.1_g00003.1, Sme2.5_18356.1_g00001.1,
Sme2.5_02795.1_g00002.1, Sme2.5_08122.1_g00002.1, Sme2.5_02650.1_g00007.1, Sme2.5_00237.1_g00004.1, Sme2.5_09474.1_g00001.1, Sme2.5_08128.1_g00004.1, Sme2.5_00026.1_g00027.1, Sme2.5_00921.1_g00005.1, Sme2.5_02927.1_g00012.1, Sme2.5_22705.1_g00001.1, Sme2.5_04816.1_g00007.1, Sme2.5_02322.1_g00009.1, Sme2.5_15731.1_g00002.1, Sme2.5_00965.1_g00010.1, Sme2.5_01385.1_g00001.1, Sme2.5_01737.1_g00009.1, Sme2.5_00540.1_g00005.1, Sme2.5_00366.1_g00020.1, Sme2.5_04696.1_g00003.1, Sme2.5_07173.1_g00002.1, Sme2.5_19040.1_g00001.1, Sme2.5_08951.1_g00002.1, Sme2.5_00286.1_g00025.1, Sme2.5_28435.1_g00002.1, Sme2.5_01961.1_g00011.1,
Sme2.5_02309.1_g00010.1, Sme2.5_01537.1_g00002.1, Sme2.5_11709.1_g00003.1, Sme2.5_00622.1_g00011.1, Sme2.5_03546.1_g00007.1, Sme2.5_05031.1_g00001.1, Sme2.5_07624.1_g00002.1, Sme2.5_02576.1_g00004.1, Sme2.5_07838.1_g00003.1, Sme2.5_00220.1_g00018.1, Sme2.5_00129.1_g00014.1, Sme2.5_06406.1_g00001.1, Sme2.5_00643.1_g00005.1, Sme2.5_07087.1_g00001.1, Sme2.5_00330.1_g00006.1, Sme2.5_05459.1_g00001.1, Sme2.5_00147.1_g00011.1, Sme2.5_00254.1_g00010.1, Sme2.5_08534.1_g00003.1, Sme2.5_02190.1_g00008.1, Sme2.5_04057.1_g00003.1, Sme2.5_01077.1_g00010.1, Sme2.5_07698.1_g00003.1, Sme2.5_01291.1_g00005.1, Sme2.5_08105.1_g00005.1,
Sme2.5_07398.1_g00003.1, Sme2.5_13686.1_g00003.1, Sme2.5_25074.1_g00001.1, Sme2.5_03303.1_g00006.1, Sme2.5_00240.1_g00008.1, Sme2.5_05502.1_g00007.1, Sme2.5_00346.1_g00019.1, Sme2.5_09370.1_g00001.1, Sme2.5_09102.1_g00009.1, Sme2.5_08817.1_g00003.1, Sme2.5_01946.1_g00009.1, Sme2.5_06056.1_g00004.1, Sme2.5_02470.1_g00004.1, Sme2.5_00437.1_g00001.1, Sme2.5_10992.1_g00001.1, Sme2.5_03622.1_g00004.1, Sme2.5_08572.1_g00001.1, Sme2.5_00901.1_g00009.1, Sme2.5_02118.1_g00016.1, Sme2.5_05438.1_g00004.1, Sme2.5_01098.1_g00011.1, Sme2.5_01801.1_g00007.1, Sme2.5_05087.1_g00003.1, Sme2.5_05460.1_g00003.1, Sme2.5_02351.1_g00010.1,
Sme2.5_13092.1_g00002.1, Sme2.5_00612.1_g00004.1, Sme2.5_00378.1_g00008.1, Sme2.5_06522.1_g00002.1, Sme2.5_08505.1_g00003.1, Sme2.5_00926.1_g00011.1, Sme2.5_00328.1_g00026.1, Sme2.5_00984.1_g00005.1, Sme2.5_21963.1_g00001.1, Sme2.5_12304.1_g00002.1, Sme2.5_24483.1_g00001.1, Sme2.5_00136.1_g00001.1, Sme2.5_02689.1_g00007.1, Sme2.5_04764.1_g00001.1, Sme2.5_01529.1_g00004.1, Sme2.5_00102.1_g00022.1, Sme2.5_01252.1_g00002.1, Sme2.5_04355.1_g00002.1, Sme2.5_05842.1_g00001.1, Sme2.5_04435.1_g00007.1, Sme2.5_09928.1_g00001.1, Sme2.5_01868.1_g00005.1, Sme2.5_00652.1_g00010.1, Sme2.5_00216.1_g00020.1, Sme2.5_03352.1_g00007.1,
Sme2.5_00103.1_g00017.1, Sme2.5_00357.1_g00011.1, Sme2.5_05201.1_g00001.1, Sme2.5_05840.1_g00005.1, Sme2.5_01504.1_g00005.1, Sme2.5_04145.1_g00006.1, Sme2.5_02819.1_g00008.1, Sme2.5_00196.1_g00008.1, Sme2.5_07562.1_g00001.1, Sme2.5_08597.1_g00002.1, Sme2.5_12469.1_g00003.1, Sme2.5_00972.1_g00007.1, Sme2.5_09054.1_g00002.1
